UDP-N-acetyl-alpha-D-glucosamine biosynthesis in Secundilactobacillus folii

Class: Nucleotide-sugar biosynthesis. Proteins placed by automatic annotation (unreviewed entries).

Sub-pathway: UDP-N-acetyl-alpha-D-glucosamine from N-acetyl-alpha-D-glucosamine 1-phosphate
Step 1 of 1: UDP-N-acetylglucosamine diphosphorylase (EC 2.7.7.23); glucosamine-1-phosphate N-acetyltransferase (EC 2.3.1.157). Genes: glmU (GM612_10000, A0A7X2XXK6)
  N-acetyl-alpha-D-glucosamine 1-phosphate + UTP + H(+) = UDP-N-acetyl-alpha-D-glucosamine + diphosphate [RHEA:13509]
  alpha-D-glucosamine 1-phosphate + acetyl-CoA = N-acetyl-alpha-D-glucosamine 1-phosphate + CoA + H(+) [RHEA:13725]
